Glycolysis in Thermaerobacter subterraneus DSM 13965

Class: Carbohydrate degradation. Proteins placed by automatic annotation (unreviewed entries).

Sub-pathway: D-glyceraldehyde 3-phosphate and glycerone phosphate from D-glucose
Step 3 of 4: 6-phosphofructokinase (EC 2.7.1.11). Genes: pfkA (ThesuDRAFT_02182, K6QCX6)
  beta-D-fructose 6-phosphate + ATP = beta-D-fructose 1,6-bisphosphate + ADP + H(+) [RHEA:16109]

Sub-pathway: D-glyceraldehyde 3-phosphate from glycerone phosphate
Step 1 of 1: triose-phosphate isomerase (EC 5.3.1.1). Genes: tpiA (ThesuDRAFT_00614, K6QDT9)
  D-glyceraldehyde 3-phosphate = dihydroxyacetone phosphate [RHEA:18585]

Sub-pathway: pyruvate from D-glyceraldehyde 3-phosphate
Step 2 of 5: phosphoglycerate kinase (EC 2.7.2.3). Genes: pgk (ThesuDRAFT_00613, K6P1D1)
  (2R)-3-phosphoglycerate + ATP = (2R)-3-phospho-glyceroyl phosphate + ADP [RHEA:14801]
Step 3 of 5: phosphoglycerate mutase (2,3-diphosphoglycerate-dependent) (EC 5.4.2.11); phosphoglycerate mutase (2,3-diphosphoglycerate-independent) (EC 5.4.2.12). Genes: gpmI (ThesuDRAFT_00615, K6PPQ1)
  (2R)-2-phosphoglycerate = (2R)-3-phosphoglycerate [RHEA:15901]
Step 4 of 5: phosphopyruvate hydratase (EC 4.2.1.11). Genes: eno (ThesuDRAFT_00616, K6Q183)
  (2R)-2-phosphoglycerate = phosphoenolpyruvate + H2O [RHEA:10164]
Step 5 of 5: pyruvate kinase (EC 2.7.1.40). Genes: ThesuDRAFT_02181 (K6P002)
  pyruvate + ATP = phosphoenolpyruvate + ADP + H(+) [RHEA:18157]
